One subsystem of EMBL GEMs Nocardia asteroides NBRC 15531, a genome-scale metabolic model of Nocardia asteroides NBRC 15531: 8 reactions and 7 genes.
The model file names no subsystems; reactions are grouped by the subsystem or pathway that their identifiers have in BiGG, VMH, KEGG or MetaCyc, so a group may be only a fragment of its pathway.

1. Isocitrate lyase, EC 4.1.3.1
   Isocitrate => Glyoxylate + Succinate  (cytosol)
   Genes: aceA [WP_030201288_1]

2. Malate synthase, EC 2.3.3.9
   Acetyl-CoA + Glyoxylate + H2O => CoA + H+ + L-Malate  (cytosol)
   Genes: EL493_RS18495 [WP_022566969_1]

3. Malic enzyme (NAD), EC 1.1.1.39
   L-Malate + NAD+ => CO2 + NADH + Pyruvate  (cytosol)
   Genes: WP_081723095.1

4. Malic enzyme (NADP), EC 1.1.1.40
   L-Malate + NADP+ => CO2 + NADPH + Pyruvate  (cytosol)
   Genes: WP_081723095.1

5. Inorganic diphosphatase, EC 3.6.1.1
   H2O + Diphosphate => H+ + 2 Phosphate  (cytosol)
   Genes: EL493_RS05600 [WP_019044622_1] or EL493_RS30875 [WP_019049140_1]

6. Inorganic triphosphatase, EC 3.6.1.25
   H2O + Inorganic triphosphate => H+ + Phosphate + Diphosphate  (cytosol)
   Genes: EL493_RS30875 [WP_019049140_1]

7. Phosphoenolpyruvate carboxylase, EC 4.1.1.31
   CO2 + H2O + Phosphoenolpyruvate => H+ + Oxaloacetate + Phosphate  (cytosol)
   Genes: ppc [WP_019046450_1]

8. Phosphoenolpyruvate carboxykinase, EC 4.1.1.49
   ATP + Oxaloacetate => ADP + CO2 + Phosphoenolpyruvate  (cytosol)
   Genes: EL493_RS02610 [WP_019049899_1]

Genes: aceA, EL493_RS18495, WP_081723095.1, EL493_RS05600, EL493_RS30875, ppc, EL493_RS02610

Subsystem: Anaplerotic Reactions